Arginine and proline metabolism in Ethanoligenens harbinense YUAN 3
Subsystem of AGORA2 Ethanoligenens harbinense YUAN 3, a genome-scale metabolic model of Ethanoligenens harbinense YUAN 3, version 2.01. It holds 17 reactions and 26 genes.

1. 5-deoxyadenosine nuclosidase
   5-Deoxyadenosine + H2O → 5-deoxyribose + Adenine  (cytosol)

2. Trans-aconitate methyltransferase, EC 2.1.1.144
   trans-Aconitate + S-Adenosyl-L-methionine → E-3-carboxy-2-pentenedioate 6-methyl ester + S-Adenosyl-L-homocysteine  (cytosol)
   Genes: ETHHA_RS07295
   MetaNetX MNXR441

3. acetylornithine transaminase, EC 2.6.1.11
   N(2)-acetyl-L-ornithine + 2-Oxoglutarate ⇌ 2-acetamido-5-oxopentanoate + L-glutamate  (cytosol)
   Genes: ETHHA_RS11350 or ETHHA_RS00740
   MetaNetX MNXR30610

4. glutamate 5-kinase, EC 2.7.2.11
   ATP + L-glutamate → ADP + L-Glutamate 5-phosphate  (cytosol)
   Genes: ETHHA_RS00710
   MetaNetX MNXR32778

5. Glutamate-5-semialdehyde dehydrogenase, reversible, EC 1.2.1.41
   L-Glutamate 5-phosphate + H+ + NADPH ⇌ L-Glutamate 5-semialdehyde + NADP+ + phosphate  (cytosol)
   Genes: ETHHA_RS00705
   MetaNetX MNXR2454

6. ornithine transacetylase, EC 2.3.1.35
   N(2)-acetyl-L-ornithine + L-glutamate ⇌ N-acetyl-L-glutamate(2-) + Ornithine  (cytosol)
   Genes: ETHHA_RS00755
   MetaNetX MNXR32051

7. acetylglutamate kinase, EC 2.7.2.8
   N-acetyl-L-glutamate(2-) + ATP → N-acetyl-L-gamma-glutamyl phosphate(3-) + ADP  (cytosol)
   Genes: ETHHA_RS00750
   MetaNetX MNXR382

8. Adenosylmethionine Decarboxylase, EC 4.1.1.50
   S-Adenosyl-L-methionine + H+ → S-Adenosylmethioninamine + CO2  (cytosol)
   Genes: ETHHA_RS08135
   Rhea 15984; KEGG R00178; MetaNetX MNXR95455

9. allophanate hydrolase, EC 3.5.1.54
   Allophanate + H2O + 3 H+ → 2 CO2 + 2 Ammonium  (cytosol)
   Genes: ETHHA_RS12145 or ETHHA_RS12095
   MetaNetX MNXR81667

10. arginine decarboxylase, EC 4.1.1.19
   L-arginine + H+ → agmatinium(2+) + CO2  (cytosol)
   Genes: ETHHA_RS03740
   MetaNetX MNXR778

11. agmatinase, EC 3.5.3.11
   agmatinium(2+) + H2O → Putrescine + Urea  (cytosol)
   Genes: ETHHA_RS08125
   MetaNetX MNXR558

12. Putrescine Transaminase, EC 2.6.1.29
   2-Oxoglutarate + Putrescine → 4-Aminobutanal + L-glutamate  (cytosol)
   Genes: ETHHA_RS03000
   MetaNetX MNXR32288

13. urease, EC 3.5.1.5
   H2O + 2 H+ + Urea → CO2 + 2 Ammonium  (cytosol)
   Genes: (ETHHA_RS13460 and ETHHA_RS13450 and ETHHA_RS13455) or (ETHHA_RS13435 and ETHHA_RS13440 and ETHHA_RS13445 and ETHHA_RS08090)
   MetaNetX MNXR84402

14. L-Erythro-4-Hydroxyglutamate:2-Oxoglutarate Aminotransferase, EC 2.6.1.1
   2-Oxoglutarate + erythro-4-hydroxy-L-glutamate(1-) → 4-hydroxy-2-oxoglutarate(2-) + L-glutamate  (cytosol)
   Genes: ETHHA_RS00680 or ETHHA_RS08685 or ETHHA_RS11130 or ETHHA_RS08705
   MetaNetX MNXR33771

15. methylthioadenosine nucleosidase, EC 3.2.2.16
   5-Methylthioadenosine + H2O → 5-Methylthio-D-ribose + Adenine  (cytosol)
   Genes: ETHHA_RS02050 and ETHHA_RS02050
   MetaNetX MNXR3638

16. L-ProlineNADP+ 5-oxidoreductase, EC 1.5.1.2
   NADP+ + L-proline ⇌ 1-Pyrroline-5-carboxylate + 2 H+ + NADPH  (cytosol)
   Genes: ETHHA_RS07155
   MetaNetX MNXR7299

17. L-ProlineNAD+ 5-Oxidoreductase, EC 1.5.1.2, 1.5.99.8
   NAD+ + L-proline → 1-Pyrroline-5-carboxylate + 2 H+ + NADH  (cytosol)
   Genes: ETHHA_RS07155
   Rhea 14108; KEGG R01248; MetaNetX MNXR102303